RNA biosynthesis > RNA polymerase II-dependent transcription > transcription elongation > ELONGATOR transcription elongation complex > associated regulatory component DRL1
Vaccinium macrocarpon, MapMan bin assignment (PLAZA 5.0)

Identifier: 15.3.5.2.7
Parent bin: RNA biosynthesis > RNA polymerase II-dependent transcription > transcription elongation > ELONGATOR transcription elongation complex

Genes assigned to this bin (1):
- vmacro19077
